One subsystem of 16bestgem Fragilariopsis cylindrus, a genome-scale metabolic model of Fragilariopsis cylindrus: 3 reactions and 23 genes.

1. fructose-bisphosphate aldolase
   β-D-fructofuranose 1-phosphate <-> glycerone phosphate + D-glyceraldehyde  (cytosol)
   Genes: (FRACYDRAFT_182808) or (FRACYDRAFT_258994) or (FRACYDRAFT_179823) or (FRACYDRAFT_258994 and FRACYDRAFT_206976 and FRACYDRAFT_269285) or (FRACYDRAFT_178393) or (FRACYDRAFT_234510) or (FRACYDRAFT_185896 and FRACYDRAFT_152210) or (FRACYDRAFT_264173) or (FRACYDRAFT_191311) or (FRACYDRAFT_269285) or (FRACYDRAFT_143939) or (FRACYDRAFT_206976) or (FRACYDRAFT_184973) or (FRACYDRAFT_236174)

2. Triosephosphate isomerase
   D-glyceraldehyde 3-phosphate <-> glycerone phosphate  (cytosol)
   Genes: (FRACYDRAFT_170563) or (FRACYDRAFT_275634) or (FRACYDRAFT_274452) or (FRACYDRAFT_191478 and FRACYDRAFT_232011 and FRACYDRAFT_269372) or (FRACYDRAFT_269372) or (FRACYDRAFT_191478) or (FRACYDRAFT_232011) or (FRACYDRAFT_210020) or (FRACYDRAFT_191478 and FRACYDRAFT_232011) or (FRACYDRAFT_240596)

3. ATP:D-glyceraldehyde 3-phosphotransferase
   D-glyceraldehyde + ATP -> H+ + D-glyceraldehyde 3-phosphate + ADP  (cytosol)
   Genes: FRACYDRAFT_186201

Genes: FRACYDRAFT_182808, FRACYDRAFT_258994, FRACYDRAFT_179823, FRACYDRAFT_206976, FRACYDRAFT_269285, FRACYDRAFT_178393, FRACYDRAFT_234510, FRACYDRAFT_185896, FRACYDRAFT_152210, FRACYDRAFT_264173, FRACYDRAFT_191311, FRACYDRAFT_143939, FRACYDRAFT_184973, FRACYDRAFT_236174, FRACYDRAFT_186201, FRACYDRAFT_170563, FRACYDRAFT_275634, FRACYDRAFT_274452, FRACYDRAFT_191478, FRACYDRAFT_232011, FRACYDRAFT_269372, FRACYDRAFT_210020, FRACYDRAFT_240596

Subsystem: sucrose degradation V (sucrose alpha-glucosidase)